MapMan bin: Cell cycle organisation > cell cycle control > cyclin-dependent regulation > cyclin activities > cyclin (SDS)
Species: Solanum lycopersicum
Database: MapMan bin assignment (PLAZA 5.0)
Identifier: 13.1.1.1.11
Parent bin: Cell cycle organisation > cell cycle control > cyclin-dependent regulation > cyclin activities

Genes assigned to this bin (1):
- Solyc04g008070.3
